TCA cycle in Shimwellia blattae DSM 4481 NBRC 105725

Genome GCF_000262305.1 (Gammaproteobacteria); 14 of 16 orthologous groups present.

- GltA, Citrate synthase (COG0372; EC 2.3.3.16): EBL_RS10255 (WP_002443572.1, 388 aa), EBL_RS12920 (WP_002439303.1, 427 aa)
  oxaloacetate + acetyl-CoA + H2O = citrate + CoA + H(+)
- AcnA, Aconitase A (COG1048; EC 4.2.1.3): EBL_RS07830 (WP_002443104.1, 884 aa)
  citrate = D-threo-isocitrate
- AcnB, Aconitase B (COG1049; EC 4.2.1.3): EBL_RS15660 (WP_002464013.1, 865 aa)
  citrate = D-threo-isocitrate
- Icd, Isocitrate dehydrogenase (COG0538; EC 1.1.1.42): EBL_RS11430 (WP_002440291.1, 416 aa)
  D-threo-isocitrate + NADP(+) = 2-oxoglutarate + CO2 + NADPH
- LeuB, Isocitrate dehydrogenase (COG0473; EC 1.1.1.42): EBL_RS06775 (WP_002439919.1, 363 aa), EBL_RS15870 (WP_002464082.1, 363 aa)
  D-threo-isocitrate + NADP(+) = 2-oxoglutarate + CO2 + NADPH
- SucA, 2-oxoglutarate dehydrogenase complex, dehydrogenase (E1) component (COG0567; EC 1.2.4.2): EBL_RS12895 (WP_002439310.1, 935 aa)
  N(6)-[(R)-lipoyl]-L-lysyl-[protein] + 2-oxoglutarate + H(+) = N(6)-[(R)-S(8)-succinyldihydrolipoyl]-L-lysyl-[protein] + CO2
- SucD, Succinyl-CoA synthetase, alpha subunit (COG0074; EC 6.2.1.5): EBL_RS04415 (WP_002444371.1, 516 aa), EBL_RS12880 (WP_002439313.1, 290 aa)
  succinate + ATP + CoA = succinyl-CoA + ADP + phosphate
- SucC, Succinyl-CoA synthetase, beta subunit (COG0045; EC 6.2.1.5): EBL_RS12885 (WP_002439312.1, 388 aa)
  succinate + ATP + CoA = succinyl-CoA + ADP + phosphate
- SdhA, Succinate dehydrogenase, flavoprotein subunit (COG1053; EC 1.3.5.1): EBL_RS12905 (WP_002439308.1, 588 aa), EBL_RS16540 (WP_002444106.1, 927 aa), EBL_RS17400 (WP_002441584.1, 596 aa)
  a quinone + succinate = fumarate + a quinol
- SdhB/FrdB, Succinate dehydrogenase, Fe-S protein subunit (COG0479; EC 1.3.5.1): EBL_RS12900 (WP_002439309.1, 238 aa), EBL_RS17405 (WP_002441582.1, 244 aa)
  a quinone + succinate = fumarate + a quinol
- TtdA, Fumarate hydratase class I, N-terminal domain (COG1951; EC 4.2.1.2): EBL_RS10845 (WP_002440434.1, 548 aa), EBL_RS16550 (WP_002444108.1, 549 aa)
  (S)-malate = fumarate + H2O
- FumA, Fumarate hydratase class I, C-terminal domain (COG1838; EC 4.2.1.2): EBL_RS10845 (WP_002440434.1, 548 aa), EBL_RS16550 (WP_002444108.1, 549 aa)
  (S)-malate = fumarate + H2O
- FumC, Fumarase hydratase, class II (COG0114; EC 4.2.1.2): EBL_RS10825 (WP_002440438.1, 465 aa)
  (S)-malate = fumarate + H2O
- Mdh, Malate dehydrogenase (COG0039; EC 1.1.1.37): EBL_RS01715 (WP_002442084.1, 312 aa)
  (S)-malate + NAD(+) = oxaloacetate + NADH + H(+)
Not found in this genome: IcdM (COG2838), AllD (COG2055)
